MapMan bin: Protein modification > glycosylation > O-linked glycosylation > hydroxyproline O-linked glycosylation > arabinosyltransferase (XEG113)
Species: Spirodela polyrhiza
Database: MapMan bin assignment (PLAZA 5.0)
Identifier: 18.1.2.1.3
Parent bin: Protein modification > glycosylation > O-linked glycosylation > hydroxyproline O-linked glycosylation

Genes assigned to this bin (1):
- Spipo0G0013300
